A KEGG organism pathway
Organism: Isoptericola variabilis (Prokaryotes > Bacteria > Actinomycetota > Isoptericola)
The steps and any description are KEGG's general ones. This genome's genes are matched to them by orthology.

Genes
- Isova_R0023: 16S ribosomal RNA [K01977]
- Isova_R0045: 16S ribosomal RNA [K01977]
- Isova_R0057: 16S ribosomal RNA [K01977]
- Isova_R0024: 23S ribosomal RNA [K01980]
- Isova_R0044: 23S ribosomal RNA [K01980]
- Isova_R0056: 23S ribosomal RNA [K01980]
- Isova_R0025: 5S ribosomal RNA [K01985]
- Isova_R0043: 5S ribosomal RNA [K01985]
- Isova_R0055: 5S ribosomal RNA [K01985]
- Isova_1472: RNA binding S1 domain protein [K02945]
- Isova_1199: ribosomal protein S2 [K02967]
- Isova_0663: ribosomal protein S3 [K02982]
- Isova_1631: ribosomal protein S4 [K02986]
- Isova_0674: ribosomal protein S5 [K02988]
- Isova_2999: 30S ribosomal protein S6 [K02990]
- Isova_0653: ribosomal protein S7 [K02992]
- Isova_0671: ribosomal protein S8 [K02994]
- Isova_0691: ribosomal protein S9 [K02996]
- Isova_0656: 30S ribosomal protein S10 [K02946]
- Isova_0683: 30S ribosomal protein S11 [K02948]
- Isova_0652: ribosomal protein S12 [K02950]
- Isova_0682: 30S ribosomal protein S13 [K02952]
- Isova_0670: ribosomal protein S14 [K02954]
- Isova_1223: ribosomal protein S15 [K02956]
- Isova_1186: 30S ribosomal protein S16 [K02959]
- Isova_0666: 30S ribosomal protein S17 [K02961]
- Isova_2997: 30S ribosomal protein S18 [K02963]
- Isova_0661: ribosomal protein S19 [K02965]
- Isova_1992: 30S ribosomal protein S20 [K02968]
- Isova_0643: ribosomal protein L1 [K02863]
- Isova_0660: ribosomal protein L2 [K02886]
- Isova_0657: 50S ribosomal protein L3 [K02906]
- Isova_0658: ribosomal protein L4/L1e [K02926]
- Isova_0669: ribosomal protein L5 [K02931]
- Isova_0672: ribosomal protein L6 [K02933]
- Isova_2996: 50S ribosomal protein L9 [K02939]
- Isova_0648: 50S ribosomal protein L10 [K02864]
- Isova_0642: ribosomal protein L11 [K02867]
- Isova_0649: 50S ribosomal protein L7/L12 [K02935]
- Isova_0690: ribosomal protein L13 [K02871]
- Isova_0667: ribosomal protein L14 [K02874]
- Isova_0676: ribosomal protein L15 [K02876]
- Isova_0664: 50S ribosomal protein L16 [K02878]
- Isova_0685: 50S ribosomal protein L17 [K02879]
- Isova_0673: ribosomal protein L18 [K02881]
- Isova_1190: 50S ribosomal protein L19 [K02884]
- Isova_1327: 50S ribosomal protein L20 [K02887]
- Isova_2067: 50S ribosomal protein L21 [K02888]
- Isova_0662: ribosomal protein L22 [K02890]
- Isova_0659: Ribosomal protein L25/L23 [K02892]
- Isova_0668: ribosomal protein L24 [K02895]
- Isova_2503: 50S ribosomal protein L25 [K02897]
- Isova_2066: 50S ribosomal protein L27 [K02899]
- Isova_2095: 50S ribosomal protein L28 [K02902]
- Isova_0665: ribosomal protein L29 [K02904]
- Isova_0675: ribosomal protein L30 [K02907]
- Isova_2312: 50S ribosomal protein L31 [K02909]
- Isova_2088: 50S ribosomal protein L32 [K02911]
- Isova_0617: 50S ribosomal protein L33 [K02913]
- Isova_3021: 50S ribosomal protein L34 [K02914]
- Isova_1326: 50S ribosomal protein L35 [K02916]
- Isova_0681: 50S ribosomal protein L36 [K02919]

Name of this pathway: Ribosome - Isoptericola variabilis
KEGG pathway iva03010
Class: Genetic Information Processing > Translation
